One subsystem of EMBL GEMs Sphingomonas pituitosa NBRC 102491, a genome-scale metabolic model of Sphingomonas pituitosa NBRC 102491: 34 reactions and 16 genes.
The model file names no subsystems; reactions are grouped by the subsystem or pathway that their identifiers have in BiGG, VMH, KEGG or MetaCyc, so a group may be only a fragment of its pathway.

1. Acetaldehyde reversible transport
   Acetaldehyde [extracellular space] <-> Acetaldehyde [cytosol]
   Genes: none (spontaneous)

2. 2 oxoglutarate reversible transport via symport
   2-Oxoglutarate [extracellular space] + H+ [extracellular space] <-> 2-Oxoglutarate [cytosol] + H+ [cytosol]
   Genes: WP_066723198.1

3. L arganine reversible transport via proton symport
   L-Arginine [extracellular space] + H+ [extracellular space] -> L-Arginine [cytosol] + H+ [cytosol]
   Genes: WP_066720075.1 or WP_066725763.1

4. ARGtiDF
   L-Arginine [extracellular space] <-> L-Arginine [cytosol]
   Genes: WP_066720075.1

5. Aspartate transport via proton symport (2 H)
   L-Aspartate [extracellular space] + 2 H+ [extracellular space] -> L-Aspartate [cytosol] + 2 H+ [cytosol]
   Genes: WP_066723844.1

6. Benzoate transport (diffusion)
   Benzoate [extracellular space] <-> Benzoate [cytosol]
   Genes: none (spontaneous)

7. Choline transport via proton symport
   Choline [extracellular space] + H+ [extracellular space] <-> Choline [cytosol] + H+ [cytosol]

8. CO2 transporter via diffusion
   CO2 [extracellular space] <-> CO2 [cytosol]
   Genes: none (spontaneous)

9. Deoxyadenosine transport in via proton symport
   Deoxyadenosine [extracellular space] + H+ [extracellular space] -> Deoxyadenosine [cytosol] + H+ [cytosol]
   Genes: WP_066724398.1

10. Deoxycytidine transport in via proton symport
   Deoxycytidine [extracellular space] + H+ [extracellular space] -> Deoxycytidine [cytosol] + H+ [cytosol]
   Genes: WP_066724398.1

11. Deoxyuridine transport in via proton symport
   Deoxyuridine [extracellular space] + H+ [extracellular space] -> Deoxyuridine [cytosol] + H+ [cytosol]
   Genes: WP_066724398.1

12. L-fucose transport via proton symport
   L-Fucose [extracellular space] + H+ [extracellular space] <-> L-Fucose [cytosol] + H+ [cytosol]
   Genes: WP_066724204.1

13. Fumarate transport via proton symport (2 H)
   Fumarate [extracellular space] + 2 H+ [extracellular space] -> Fumarate [cytosol] + 2 H+ [cytosol]
   Genes: WP_066723844.1

14. D-glucose transport in via proton symport
   D-Glucose [extracellular space] + H+ [extracellular space] -> D-Glucose [cytosol] + H+ [cytosol]
   Genes: WP_066726061.1

15. H2O transport via diffusion
   H2O [extracellular space] <-> H2O [cytosol]
   Genes: none (spontaneous)

16. H2St
   Hydrogen sulfide [extracellular space] <-> Hydrogen sulfide [cytosol]
   Genes: none (spontaneous)

17. L-idonate transport via proton symport, reversible, EC 3.6.3
   H+ [extracellular space] + L-Idonate [extracellular space] <-> H+ [cytosol] + L-Idonate [cytosol]
   Genes: WP_066726599.1

18. Lactose transport via proton symport
   H+ [extracellular space] + Lactose [extracellular space] <-> H+ [cytosol] + Lactose [cytosol]

19. L lactate reversible transport via proton symport
   H+ [extracellular space] + L-Lactate [extracellular space] <-> H+ [cytosol] + L-Lactate [cytosol]

20. LYStiDF
   L-Lysine [extracellular space] <-> L-Lysine [cytosol]
   Genes: WP_066720075.1

21. Malate transport via proton symport (2 H)
   2 H+ [extracellular space] + L-Malate [extracellular space] -> 2 H+ [cytosol] + L-Malate [cytosol]
   Genes: WP_066723844.1

22. Methanol diffusion
   Methanol [extracellular space] <-> Methanol [cytosol]

23. Sodium proton antiporter  HNA is 11
   Sodium [cytosol] + H+ [extracellular space] -> H+ [cytosol] + Sodium [extracellular space]
   Genes: WP_066723838.1

24. Ammonia reversible transport
   Ammonium [extracellular space] <-> Ammonium [cytosol]
   Genes: none (spontaneous)

25. NMN permease
   NMN [extracellular space] -> NMN [cytosol]
   Genes: WP_066720743.1

26. O2 transport  diffusion
   O2 [extracellular space] <-> O2 [cytosol]
   Genes: none (spontaneous)

27. Ornithine transport via diffusion
   Ornithine [extracellular space] <-> Ornithine [cytosol]
   Genes: WP_066720075.1

28. Phosphate reversible transport via symport
   H+ [extracellular space] + Phosphate [extracellular space] <-> H+ [cytosol] + Phosphate [cytosol]
   Genes: WP_066720664.1 or WP_084253190.1

29. L proline reversible transport via proton symport
   H+ [extracellular space] + L-Proline [extracellular space] <-> H+ [cytosol] + L-Proline [cytosol]
   Genes: WP_066727241.1

30. SO4t4 2
   2 Sodium [extracellular space] + Sulfate [extracellular space] -> 2 Sodium [cytosol] + Sulfate [cytosol]
   Genes: WP_066720091.1

31. Spermidine transport out via proton antiport
   Spermidine [cytosol] + H+ [extracellular space] -> H+ [cytosol] + Spermidine [extracellular space]
   Genes: WP_066717827.1

32. Succinate transport via proton symport (2 H)
   2 H+ [extracellular space] + Succinate [extracellular space] -> 2 H+ [cytosol] + Succinate [cytosol]
   Genes: WP_066723844.1

33. Succinate transport via proton symport
   H+ [extracellular space] + Succinate [extracellular space] <-> H+ [cytosol] + Succinate [cytosol]
   Genes: WP_066716392.1

34. Uridine transport in via proton symport
   H+ [extracellular space] + Uridine [extracellular space] -> H+ [cytosol] + Uridine [cytosol]
   Genes: WP_066724398.1

Genes: WP_066723198.1, WP_066720075.1, WP_066725763.1, WP_066723844.1, WP_066724398.1, WP_066724204.1, WP_066726061.1, WP_066726599.1, WP_066723838.1, WP_066720743.1, WP_066720664.1, WP_084253190.1, WP_066727241.1, WP_066720091.1, WP_066717827.1, WP_066716392.1

Subsystem: Transport, extracellular